A KEGG organism pathway
Organism: Thermomonospora curvata (Prokaryotes > Bacteria > Actinomycetota > Thermomonospora)
Projected from a reference pathway through KEGG orthologs, so not all of it need apply to this organism.

Reactions:
Succinate + Quinone => Fumarate + Hydroquinone. Quinone + Succinate <=> Hydroquinone + Fumarate (R02164, EC 1.3.5.1). Catalysed by succinate dehydrogenase flavoprotein subunit: Tcur_1116, Tcur_1122; succinate dehydrogenase iron-sulfur subunit: Tcur_1117, Tcur_1121; succinate dehydrogenase cytochrome b subunit: Tcur_1123.
Ubiquinone + NADH + H+ => Ubiquinol + NAD+. Ubiquinone + NADH + H+ + 4 H+ <=> Ubiquinol + NAD+ + 4 H+ (R11945, EC 7.1.1.2). Catalysed by NADH-quinone oxidoreductase subunit A: Tcur_4388, Tcur_4418; NADH-quinone oxidoreductase subunit B: Tcur_4417, Tcur_4387; NADH-quinone oxidoreductase subunit C: Tcur_4386, Tcur_4416; NADH-quinone oxidoreductase subunit D: Tcur_4415, Tcur_4497; NADH-quinone oxidoreductase subunit E: Tcur_4414; NADH-quinone oxidoreductase subunit F: Tcur_4413; NADH-quinone oxidoreductase subunit G: Tcur_4412; NADH-quinone oxidoreductase subunit H: Tcur_4385, Tcur_4411; NADH-quinone oxidoreductase subunit I: Tcur_4383, Tcur_4410; NADH-quinone oxidoreductase subunit J: Tcur_4382, Tcur_4409; NADH-quinone oxidoreductase subunit K: Tcur_4408, Tcur_4381; NADH-quinone oxidoreductase subunit L: Tcur_4380, Tcur_4407, Tcur_2597; NADH-quinone oxidoreductase subunit M: Tcur_4379, Tcur_4406; NADH-quinone oxidoreductase subunit N: Tcur_4378, Tcur_4405, Tcur_2596.

Other genes on the map:
Tcur_1682: FAD-dependent pyridine nucleotide-disulphide oxidoreductase [K03885; EC 1.6.5.9]
Tcur_1041: FAD-dependent pyridine nucleotide-disulphide oxidoreductase [K03885; EC 1.6.5.9]
Tcur_3061: Rieske (2Fe-2S) domain protein [K03890; EC 7.1.1.8]
Tcur_3060: Cytochrome b/b6 domain protein [K03891; EC 7.1.1.8]
Tcur_0554: Cytochrome b/b6 domain protein [K03891; EC 7.1.1.8]
Tcur_3062: cytochrome c class I [K03889; EC 7.1.1.8]
Tcur_2215: protoheme IX farnesyltransferase [K02257; EC 2.5.1.141]
Tcur_3076: hypothetical protein [K27109; EC 7.1.1.9]
Tcur_3063: Cytochrome-c oxidase [K02276; EC 7.1.1.9]
Tcur_1561: cytochrome c oxidase, subunit I [K02274; EC 7.1.1.9]
Tcur_3077: cytochrome c oxidase, subunit I [K02274; EC 7.1.1.9]
Tcur_1960: cytochrome c oxidase, subunit I [K02274; EC 7.1.1.9]
Tcur_3078: cytochrome c oxidase, subunit II [K02275; EC 7.1.1.9]
Tcur_2217: cytochrome oxidase assembly [K02259; EC 1.17.99.9]
Tcur_0350: cytochrome bd ubiquinol oxidase subunit I [K00425; EC 7.1.1.7]
Tcur_4740: cytochrome bd ubiquinol oxidase subunit I [K00425; EC 7.1.1.7]
Tcur_0351: cytochrome d ubiquinol oxidase, subunit II [K00426; EC 7.1.1.7]
Tcur_4739: cytochrome bd ubiquinol oxidase subunit II [K00426; EC 7.1.1.7]
Tcur_3918: ATP synthase F1, alpha subunit [K02111; EC 7.1.2.2, 7.2.2.1]
Tcur_3916: ATP synthase F1, beta subunit [K02112; EC 7.1.2.2, 7.2.2.1]
Tcur_3917: ATP synthase F1, gamma subunit [K02115]
Tcur_3919: ATP synthase F1, delta subunit [K02113]
Tcur_3915: ATP synthase F1, epsilon subunit [K02114]
Tcur_3922: ATP synthase F0, A subunit [K02108]
Tcur_3920: ATP synthase F0, B subunit [K02109]
Tcur_3921: ATP synthase F0, C subunit [K02110]
Tcur_4510: Inorganic diphosphatase [K01507; EC 3.6.1.1]
Tcur_0259: Polyphosphate kinase [K00937; EC 2.7.4.1]

The pathway described above: Oxidative phosphorylation - Thermomonospora curvata
KEGG pathway tcu00190
Class: Metabolism > Energy metabolism

Modules complete in this genome:
NADH:quinone oxidoreductase, prokaryotes (M00144)
Cytochrome bc1 complex respiratory unit (M00151)
Cytochrome c oxidase, prokaryotes (M00155)
F-type ATPase, prokaryotes and chloroplasts (M00157)
